DUMP biosynthesis in Kitasatospora xanthocidica

Class: Pyrimidine metabolism. Proteins placed by automatic annotation (unreviewed entries).

Sub-pathway: dUMP from dCTP
Step 1 of 1: dCTP deaminase (dUMP-forming) (EC 3.5.4.30). Genes: dcd (DR950_24515, A0A372ZX85)
  dCTP + 2 H2O = dUMP + NH4(+) + diphosphate [RHEA:19205]

Sub-pathway: dUMP from dCTP (dUTP route)
Step 2 of 2: dUTP diphosphatase (EC 3.6.1.23). Genes: dut (DR950_31390, A0A373A712)
  dUTP + H2O = dUMP + diphosphate + H(+) [RHEA:10248]
